Pathway: beta-Alanine metabolism - Micromonospora carbonacea
KEGG pathway mcab00410
Organism: Micromonospora carbonacea (Prokaryotes > Bacteria > Actinomycetota > Micromonospora)
Projected from a reference pathway through KEGG orthologs, so not all of it need apply to this organism.
Class: Metabolism > Metabolism of other amino acids

## Reactions
* Propenoyl-CoA <=> 3-Hydroxypropionyl-CoA. 3-Hydroxypropionyl-CoA <=> Propenoyl-CoA + H2O (R03045, EC 4.2.1.17). Catalysed by enoyl-CoA hydratase: HXZ27_07410.
* 3-Oxopropanoate => Acetyl-CoA. 3-Oxopropanoate + CoA + NAD+ <=> Acetyl-CoA + CO2 + NADH + H+ (R00705, EC 1.2.1.18, 1.2.1.27). Catalysed by malonate-semialdehyde dehydrogenase (acetylating) / methylmalonate-semialdehyde dehydrogenase: HXZ27_21455.
* 3-Oxopropanoate => Acetyl-CoA. 3-Oxopropanoate + CoA + NADP+ <=> Acetyl-CoA + CO2 + NADPH + H+ (R00706, EC 1.2.1.18). Catalysed by malonate-semialdehyde dehydrogenase (acetylating) / methylmalonate-semialdehyde dehydrogenase: HXZ27_21455.
* beta-Alanine <=> 3-Oxopropanoate. beta-Alanine + 2-Oxoglutarate <=> 3-Oxopropanoate + L-Glutamate (R00908, EC 2.6.1.19, 2.6.1.55). Catalysed by 4-aminobutyrate aminotransferase: HXZ27_21460; 4-aminobutyrate aminotransferase / (S)-3-amino-2-methylpropionate transaminase / 5-aminovalerate transaminase: gabT (HXZ27_05810); taurine---2-oxoglutarate transaminase: HXZ27_06650.
* beta-Alanine => Pantothenate. ATP + (R)-Pantoate + beta-Alanine <=> AMP + Diphosphate + Pantothenate (R02473, EC 6.3.2.1). Catalysed by pantoate--beta-alanine ligase: HXZ27_29225.
* L-Aspartate => beta-Alanine. L-Aspartate <=> beta-Alanine + CO2 (R00489, EC 4.1.1.11). Catalysed by aspartate 1-decarboxylase: HXZ27_29220.
* 3-Ureidopropionate <=> beta-Alanine. 3-Ureidopropionate + H2O <=> beta-Alanine + CO2 + Ammonia (R00905, EC 3.5.1.6). Catalysed by beta-ureidopropionase / N-carbamoyl-L-amino-acid hydrolase: HXZ27_07165.
* 3-Aminopropanal => beta-Alanine. 3-Aminopropanal + NAD+ + H2O <=> beta-Alanine + NADH + H+ (R00904, EC 1.2.1.3). Catalysed by aldehyde dehydrogenase (NAD+): HXZ27_04895, HXZ27_12890.
* 4-Aminobutyraldehyde => 4-Aminobutanoate. 4-Aminobutyraldehyde + NAD+ + H2O <=> 4-Aminobutanoate + NADH + H+ (R02549, EC 1.2.1.3). Catalysed by aldehyde dehydrogenase (NAD+): HXZ27_04895, HXZ27_12890.
